Pathway: Arachidonic acid metabolism - Sesamum indicum (sesame)
KEGG pathway sind00590
Organism: Sesamum indicum (sesame) (Eukaryotes > Plants > Eudicots > Sesame family)
Projected from a reference pathway through KEGG orthologs, so not all of it need apply to this organism.
Class: Metabolism > Lipid metabolism

## Reactions
Phosphatidylcholine <=> Arachidonate. Phosphatidylcholine + H2O <=> 1-Acyl-sn-glycero-3-phosphocholine + Arachidonate (R01317, EC 3.1.1.4). Catalysed by secretory phospholipase A2: PLA2-ALPHA (105161637); TAG lipase / steryl ester hydrolase / phospholipase A2 / LPA acyltransferase: 105159874, 105162570.
Prostaglandin H2 <=> Prostaglandin E2 (R02265, EC 5.3.99.3). Catalysed by microsomal prostaglandin-E synthase 2: 105159356, 105165991.
Prostaglandin E2 => Prostaglandin F2alpha. Prostaglandin F2alpha + NADP+ <=> Prostaglandin E2 + NADPH + H+ (R02581, EC 1.1.1.184, 1.1.1.189). Catalysed by carbonyl reductase 1: 105158283, 105165498, 105172075.
Leukotriene A4 => Leukotriene B4. Leukotriene A4 + H2O <=> Leukotriene B4 (R03057, EC 3.3.2.6). Catalysed by leukotriene-A4 hydrolase: LOC105166641 (105166641), LOC105166640 (105166640).
Leukotriene C4 => Leukotriene D4. Leukotriene C4 + H2O <=> Leukotriene D4 + L-Glutamate (R09875, EC 3.4.19.14). Catalysed by gamma-glutamyltranspeptidase / glutathione hydrolase / leukotriene-C4 hydrolase: 105157388, 105173574, 105157387, 105171242.
